Organism: Tardibacter chloracetimidivorans. Proteins placed by automatic annotation (unreviewed entries).

Member: epoxyqueuosine reductase (EC 1.17.99.6). Genes: queG (BSL82_07015, A0A1L3ZU26)
  epoxyqueuosine(34) in tRNA + AH2 = queuosine(34) in tRNA + A + H2O [RHEA:32159]

Pathway: tRNA-queuosine biosynthesis (trna modification) in Tardibacter chloracetimidivorans.
